Nitrate reduction (assimilation) in Geobacillus thermopakistaniensis

Class: Nitrogen metabolism. Proteins placed by automatic annotation (unreviewed entries).

Other members. Genes: T260_01135 (A0A7U9P7T4)
